MapMan bin: Protein biosynthesis > organelle machinery > plastidial ribosome > large ribosomal subunit proteome > component psRPL14
Species: Fragaria vesca
Database: MapMan bin assignment (PLAZA 5.0)
Identifier: 17.7.2.1.12
Parent bin: Protein biosynthesis > organelle machinery > plastidial ribosome > large ribosomal subunit proteome

Genes assigned to this bin (1):
- FvH4_c3g00180
